Organism: Microlunatus soli. Proteins placed by automatic annotation (unreviewed entries).

Other members. Genes: lspA (SAMN04489812_0868, A0A1H1PEJ8)

Pathway: lipoprotein biosynthesis (signal peptide cleavage) (protein modification) in Microlunatus soli.
